Fatty acid beta-oxidation in Suricata suricatta

Class: Lipid metabolism. Proteins placed by automatic annotation (unreviewed entries).

Member: carnitine O-palmitoyltransferase (EC 2.3.1.21). Genes: CPT1A (A0A673TF30), CPT1B (A0A673UBA5)
  (R)-carnitine + hexadecanoyl-CoA = O-hexadecanoyl-(R)-carnitine + CoA [RHEA:12661]
Member: carnitine O-palmitoyltransferase (EC 2.3.1.21). Genes: CPT1B (A0A673UN15)
  (R)-carnitine + hexadecanoyl-CoA = O-hexadecanoyl-(R)-carnitine + CoA [RHEA:12661]
  4,8-dimethylnonanoyl-CoA + (R)-carnitine = O-4,8-dimethylnonanoyl-(R)-carnitine + CoA [RHEA:44860]
Member: enoyl-CoA hydratase (EC 4.2.1.17); long-chain-3-hydroxyacyl-CoA dehydrogenase (EC 1.1.1.211). Genes: HADHA (A0A673UJT7)
  a (3S)-3-hydroxyacyl-CoA = a (2E)-enoyl-CoA + H2O [RHEA:16105]
  a 4-saturated-(3S)-3-hydroxyacyl-CoA = a (3E)-enoyl-CoA + H2O [RHEA:20724]
  (3S)-hydroxyhexadecanoyl-CoA + NAD(+) = 3-oxohexadecanoyl-CoA + NADH + H(+) [RHEA:31159]
  (3S)-hydroxydecanoyl-CoA + NAD(+) = 3-oxodecanoyl-CoA + NADH + H(+) [RHEA:31187]
  (3S)-hydroxyoctanoyl-CoA + NAD(+) = 3-oxooctanoyl-CoA + NADH + H(+) [RHEA:31195]
  (3S)-hydroxyhexadecanoyl-CoA = (2E)-hexadecenoyl-CoA + H2O [RHEA:31163]
  (3S)-hydroxyoctanoyl-CoA = (2E)-octenoyl-CoA + H2O [RHEA:31199]
  (3S)-3-hydroxydodecanoyl-CoA + NAD(+) = 3-oxododecanoyl-CoA + NADH + H(+) [RHEA:31179]
  (3S)-hydroxytetradecanoyl-CoA + NAD(+) = 3-oxotetradecanoyl-CoA + NADH + H(+) [RHEA:31167]
  (3S)-3-hydroxydodecanoyl-CoA = (2E)-dodecenoyl-CoA + H2O [RHEA:31075]
  a long-chain (3S)-3-hydroxy fatty acyl-CoA + NAD(+) = a long-chain 3-oxo-fatty acyl-CoA + NADH + H(+) [RHEA:52656]
  1'-[1,2-di-(9Z,12Z-octadecadienoyl)-sn-glycero-3-phospho]-3'-[1-(9Z,12Z-octadecadienoyl)-sn-glycero-3-phospho]-glycerol + (9Z)-octadecenoyl-CoA = 1'-[1,2-di-(9Z,12Z-octadecadienoyl)-sn-glycero-3-phospho]-3'-[1-(9Z,12Z-octadecadienoyl)-2-(9Z-octadecenoyl)-sn-glycero-3-phospho]-glycerol + CoA [RHEA:43676]
  1'-[1,2-di-(9Z,12Z-octadecadienoyl)-sn-glycero-3-phospho]-3'-[1-(9Z,12Z-octadecadienoyl)-sn-glycero-3-phospho]-glycerol + (9Z,12Z)-octadecadienoyl-CoA = 1',3'-bis-[1,2-di-(9Z,12Z-octadecadienoyl)-sn-glycero-3-phospho]-glycerol + CoA [RHEA:43672]
  1'-[1,2-di-(9Z,12Z-octadecadienoyl)-sn-glycero-3-phospho]-3'-[1-(9Z,12Z-octadecadienoyl)-sn-glycero-3-phospho]-glycerol + hexadecanoyl-CoA = 1'-[1,2-di-(9Z,12Z-octadecadienoyl)-sn-glycero-3-phospho]-3'-[1-(9Z,12Z-octadecadienoyl)-2-hexadecanoyl-sn-glycero-3-phospho]-glycerol + CoA [RHEA:43680]
Member: carnitine O-octanoyltransferase (EC 2.3.1.137). Genes: CROT (A0A673T2N2)
  octanoyl-CoA + (R)-carnitine = O-octanoyl-(R)-carnitine + CoA [RHEA:17177]
  4,8-dimethylnonanoyl-CoA + (R)-carnitine = O-4,8-dimethylnonanoyl-(R)-carnitine + CoA [RHEA:44860]
Member: palmitoyl-protein hydrolase (EC 3.1.2.22). Genes: CPT1C (A0A673UN06)
  S-hexadecanoyl-L-cysteinyl-[protein] + H2O = L-cysteinyl-[protein] + hexadecanoate + H(+) [RHEA:19233]
Member: 3-hydroxyacyl-CoA dehydrogenase (EC 1.1.1.35); enoyl-CoA hydratase (EC 4.2.1.17); Delta(3)-Delta(2)-enoyl-CoA isomerase (EC 5.3.3.8). Genes: EHHADH (A0A673THU0)
  a (3S)-3-hydroxyacyl-CoA + NAD(+) = a 3-oxoacyl-CoA + NADH + H(+) [RHEA:22432]
  a 4-saturated-(3S)-3-hydroxyacyl-CoA = a (3E)-enoyl-CoA + H2O [RHEA:20724]
  a (3E)-enoyl-CoA = a 4-saturated (2E)-enoyl-CoA [RHEA:45228]
  a (3Z)-enoyl-CoA = a 4-saturated (2E)-enoyl-CoA [RHEA:45900]
  (3S)-hydroxyhexadecanoyl-CoA + NAD(+) = 3-oxohexadecanoyl-CoA + NADH + H(+) [RHEA:31159]
  (3S)-hydroxyhexanoyl-CoA = (2E)-hexenoyl-CoA + H2O [RHEA:30547]
  (3S)-hydroxydecanoyl-CoA = (2E)-decenoyl-CoA + H2O [RHEA:31191]
  (3S)-hydroxydecanoyl-CoA + NAD(+) = 3-oxodecanoyl-CoA + NADH + H(+) [RHEA:31187]
  (3E)-decenoyl-CoA = (2E)-decenoyl-CoA [RHEA:45752]
  (3E)-hexenoyl-CoA = (2E)-hexenoyl-CoA [RHEA:45736]
  (3S)-hydroxyhexadecanoyl-CoA = (2E)-hexadecenoyl-CoA + H2O [RHEA:31163]
  (3Z)-hexenoyl-CoA = (2E)-hexenoyl-CoA [RHEA:45748]
  (3E,5Z)-tetradecadienoyl-CoA = (2E,5Z)-tetradecadienoyl-CoA [RHEA:47464]
  (3E,5Z)-octadienoyl-CoA = (2E,5Z)-octadienoyl-CoA [RHEA:49932]
  (2E)-hexadecenedioyl-CoA + H2O = (3S)-hydroxyhexadecanedioyl-CoA [RHEA:40259]
  (2S,3S)-3-hydroxy-2-methylbutanoyl-CoA = (2E)-2-methylbut-2-enoyl-CoA + H2O [RHEA:31119]
  (3S)-hydroxyhexadecanedioyl-CoA + NAD(+) = 3-oxohexadecanedioyl-CoA + NADH + H(+) [RHEA:40267]
Member: 3-hydroxyacyl-CoA dehydrogenase (EC 1.1.1.35); enoyl-CoA hydratase (EC 4.2.1.17); Delta(3)-Delta(2)-enoyl-CoA isomerase (EC 5.3.3.8). Genes: EHHADH (A0A673TTT6)
  a (3S)-3-hydroxyacyl-CoA + NAD(+) = a 3-oxoacyl-CoA + NADH + H(+) [RHEA:22432]
  a 4-saturated-(3S)-3-hydroxyacyl-CoA = a (3E)-enoyl-CoA + H2O [RHEA:20724]
  a (3E)-enoyl-CoA = a 4-saturated (2E)-enoyl-CoA [RHEA:45228]
  a (3Z)-enoyl-CoA = a 4-saturated (2E)-enoyl-CoA [RHEA:45900]
  (3S)-hydroxyhexadecanoyl-CoA + NAD(+) = 3-oxohexadecanoyl-CoA + NADH + H(+) [RHEA:31159]
  (3S)-hydroxyhexanoyl-CoA = (2E)-hexenoyl-CoA + H2O [RHEA:30547]
  (3S)-hydroxydecanoyl-CoA = (2E)-decenoyl-CoA + H2O [RHEA:31191]
  (3S)-hydroxydecanoyl-CoA + NAD(+) = 3-oxodecanoyl-CoA + NADH + H(+) [RHEA:31187]
  (3E)-decenoyl-CoA = (2E)-decenoyl-CoA [RHEA:45752]
  (3E)-hexenoyl-CoA = (2E)-hexenoyl-CoA [RHEA:45736]
  (3S)-hydroxyhexadecanoyl-CoA = (2E)-hexadecenoyl-CoA + H2O [RHEA:31163]
  (3E,5Z)-tetradecadienoyl-CoA = (2E,5Z)-tetradecadienoyl-CoA [RHEA:47464]
  (3Z)-hexenoyl-CoA = (2E)-hexenoyl-CoA [RHEA:45748]
  (3E,5Z)-octadienoyl-CoA = (2E,5Z)-octadienoyl-CoA [RHEA:49932]
  (3S)-hydroxyhexadecanedioyl-CoA + NAD(+) = 3-oxohexadecanedioyl-CoA + NADH + H(+) [RHEA:40267]
  (2S,3S)-3-hydroxy-2-methylbutanoyl-CoA = (2E)-2-methylbut-2-enoyl-CoA + H2O [RHEA:31119]
  (2E)-hexadecenedioyl-CoA + H2O = (3S)-hydroxyhexadecanedioyl-CoA [RHEA:40259]
Member: enoyl-CoA hydratase 2 (EC 4.2.1.119); (3R)-hydroxyacyl-CoA dehydrogenase (EC 1.1.1.n12); 3alpha,7alpha,12alpha-trihydroxy-5beta-cholest-24-enoyl-CoA hydratase (EC 4.2.1.107). Genes: HSD17B4 (A0A673SN03)
  a (3R)-3-hydroxyacyl-CoA = a (2E)-enoyl-CoA + H2O [RHEA:26526]
  a (3R)-3-hydroxyacyl-CoA + NAD(+) = a 3-oxoacyl-CoA + NADH + H(+) [RHEA:32711]
  (3R)-hydroxyoctanoyl-CoA + NAD(+) = 3-oxooctanoyl-CoA + NADH + H(+) [RHEA:40191]
  (2E)-octenoyl-CoA + H2O = (3R)-hydroxyoctanoyl-CoA [RHEA:40187]
  (3R)-hydroxyhexadecanoyl-CoA = (2E)-hexadecenoyl-CoA + H2O [RHEA:39159]
  (2E)-hexadecenedioyl-CoA + H2O = (3R)-hydroxyhexadecanedioyl-CoA [RHEA:40255]
  (24R,25R)-3alpha,7alpha,12alpha,24-tetrahydroxy-5beta-cholestan-26-oyl-CoA + NAD(+) = 3alpha,7alpha,12alpha-trihydroxy-24-oxo-5beta-cholestan-26-oyl-CoA + NADH + H(+) [RHEA:47088]
  (3R)-hydroxyhexadecanoyl-CoA + NAD(+) = 3-oxohexadecanoyl-CoA + NADH + H(+) [RHEA:40243]
  (3R)-hydroxyhexadecanedioyl-CoA + NAD(+) = 3-oxohexadecanedioyl-CoA + NADH + H(+) [RHEA:40263]
  (24R,25R)-3alpha,7alpha,12alpha,24-tetrahydroxy-5beta-cholestan-26-oyl-CoA = (24E)-3alpha,7alpha,12alpha-trihydroxy-5beta-cholest-24-en-26-oyl-CoA + H2O [RHEA:18933]
  (3R)-3-hydroxydecanoyl-CoA + NAD(+) = 3-oxodecanoyl-CoA + NADH + H(+) [RHEA:45832]
  (3R)-3-hydroxydecanoyl-CoA = (2E)-decenoyl-CoA + H2O [RHEA:45992]
Member: enoyl-CoA hydratase 2 (EC 4.2.1.119); (3R)-hydroxyacyl-CoA dehydrogenase (EC 1.1.1.n12); 3alpha,7alpha,12alpha-trihydroxy-5beta-cholest-24-enoyl-CoA hydratase (EC 4.2.1.107). Genes: HSD17B4 (A0A673SR87)
  a (3R)-3-hydroxyacyl-CoA = a (2E)-enoyl-CoA + H2O [RHEA:26526]
  a (3R)-3-hydroxyacyl-CoA + NAD(+) = a 3-oxoacyl-CoA + NADH + H(+) [RHEA:32711]
  (3R)-hydroxyoctanoyl-CoA + NAD(+) = 3-oxooctanoyl-CoA + NADH + H(+) [RHEA:40191]
  (3R)-3-hydroxydecanoyl-CoA + NAD(+) = 3-oxodecanoyl-CoA + NADH + H(+) [RHEA:45832]
  (2E)-octenoyl-CoA + H2O = (3R)-hydroxyoctanoyl-CoA [RHEA:40187]
  (24R,25R)-3alpha,7alpha,12alpha,24-tetrahydroxy-5beta-cholestan-26-oyl-CoA = (24E)-3alpha,7alpha,12alpha-trihydroxy-5beta-cholest-24-en-26-oyl-CoA + H2O [RHEA:18933]
  (3R)-hydroxyhexadecanoyl-CoA + NAD(+) = 3-oxohexadecanoyl-CoA + NADH + H(+) [RHEA:40243]
  (3R)-3-hydroxydecanoyl-CoA = (2E)-decenoyl-CoA + H2O [RHEA:45992]
  (2E)-hexadecenedioyl-CoA + H2O = (3R)-hydroxyhexadecanedioyl-CoA [RHEA:40255]
  (3R)-hydroxyhexadecanoyl-CoA = (2E)-hexadecenoyl-CoA + H2O [RHEA:39159]
  (3R)-hydroxyhexadecanedioyl-CoA + NAD(+) = 3-oxohexadecanedioyl-CoA + NADH + H(+) [RHEA:40263]
  (24R,25R)-3alpha,7alpha,12alpha,24-tetrahydroxy-5beta-cholestan-26-oyl-CoA + NAD(+) = 3alpha,7alpha,12alpha-trihydroxy-24-oxo-5beta-cholestan-26-oyl-CoA + NADH + H(+) [RHEA:47088]
Member: enoyl-CoA hydratase 2 (EC 4.2.1.119); (3R)-hydroxyacyl-CoA dehydrogenase (EC 1.1.1.n12); 3alpha,7alpha,12alpha-trihydroxy-5beta-cholest-24-enoyl-CoA hydratase (EC 4.2.1.107). Genes: HSD17B4 (A0A673SYQ3)
  a (3R)-3-hydroxyacyl-CoA = a (2E)-enoyl-CoA + H2O [RHEA:26526]
  a (3R)-3-hydroxyacyl-CoA + NAD(+) = a 3-oxoacyl-CoA + NADH + H(+) [RHEA:32711]
  (24R,25R)-3alpha,7alpha,12alpha,24-tetrahydroxy-5beta-cholestan-26-oyl-CoA + NAD(+) = 3alpha,7alpha,12alpha-trihydroxy-24-oxo-5beta-cholestan-26-oyl-CoA + NADH + H(+) [RHEA:47088]
  (3R)-hydroxyhexadecanedioyl-CoA + NAD(+) = 3-oxohexadecanedioyl-CoA + NADH + H(+) [RHEA:40263]
  (24R,25R)-3alpha,7alpha,12alpha,24-tetrahydroxy-5beta-cholestan-26-oyl-CoA = (24E)-3alpha,7alpha,12alpha-trihydroxy-5beta-cholest-24-en-26-oyl-CoA + H2O [RHEA:18933]
  (3R)-3-hydroxydecanoyl-CoA + NAD(+) = 3-oxodecanoyl-CoA + NADH + H(+) [RHEA:45832]
  (3R)-hydroxyoctanoyl-CoA + NAD(+) = 3-oxooctanoyl-CoA + NADH + H(+) [RHEA:40191]
  (2E)-octenoyl-CoA + H2O = (3R)-hydroxyoctanoyl-CoA [RHEA:40187]
  (3R)-hydroxyhexadecanoyl-CoA = (2E)-hexadecenoyl-CoA + H2O [RHEA:39159]
  (3R)-hydroxyhexadecanoyl-CoA + NAD(+) = 3-oxohexadecanoyl-CoA + NADH + H(+) [RHEA:40243]
  (3R)-3-hydroxydecanoyl-CoA = (2E)-decenoyl-CoA + H2O [RHEA:45992]
  (2E)-hexadecenedioyl-CoA + H2O = (3R)-hydroxyhexadecanedioyl-CoA [RHEA:40255]
Member. Genes: HADHA (A0A673UK36)
  (3S)-hydroxyhexadecanoyl-CoA + NAD(+) = 3-oxohexadecanoyl-CoA + NADH + H(+) [RHEA:31159]
  (3S)-hydroxydecanoyl-CoA + NAD(+) = 3-oxodecanoyl-CoA + NADH + H(+) [RHEA:31187]
  (3S)-hydroxyhexadecanoyl-CoA = (2E)-hexadecenoyl-CoA + H2O [RHEA:31163]
Member. Genes: CROT (A0A673T4E4)
  4,8-dimethylnonanoyl-CoA + (R)-carnitine = O-4,8-dimethylnonanoyl-(R)-carnitine + CoA [RHEA:44860]
Member. Genes: ECH1 (A0A673VT52)
  (3E,5Z)-octadienoyl-CoA = (2E,4E)-octadienoyl-CoA [RHEA:45244]
  (3E,5Z,8Z,11Z,14Z)-eicosapentaenoyl-CoA = (2E,4E,8Z,11Z,14Z)-eicosapentaenoyl-CoA [RHEA:45224]
Other members. Genes: CPT1C (A0A673V0H6)
